Hnrnpa3
Organism: Rattus norvegicus (translated from human by orthology)
Identifier: Q6URK4
Protein name: Heterogeneous nuclear ribonucleoprotein A3

Regulation collected from pathway and interaction resources:
A6KL57 activates Hnrnpa3 [SIGNOR; PMID 25616961]
Myc (Myc proto-oncogene protein) activates Hnrnpa3 [SPIKE; PMID 17093053]
Foxp3 regulates transcription of Hnrnpa3 [HTRIdb; PMID 20554955]
Binding partners, no direction known: Top1 [HINT, SPIKE; PMID 15848144, 35271311, 17145710]